Pyrimidine metabolism - Aerococcus sp. Group 1
KEGG pathway aur00240
Organism: Aerococcus sp. Group 1 (Prokaryotes > Bacteria > Bacilli > Aerococcus)
The steps and any description are KEGG's general ones. This genome's genes are matched to them by orthology.
Class: Metabolism > Nucleotide metabolism

Pyrimidine deoxyribonucleotide biosynthesis, UDP => dTTP (module M00938, partly present)
1) UDP => dUDP. dUDP + Thioredoxin disulfide + H2O <=> Thioredoxin + UDP (R02018, EC 1.17.4.1). Catalysed by ribonucleoside-diphosphate reductase alpha chain: HMPREF9243_0415, HMPREF9243_0733; ribonucleoside-diphosphate reductase beta chain: HMPREF9243_0731.
2) dUDP <=> dUTP. Reaction R02331. No gene is listed for this step.
3) dUTP => dUMP. dUTP + H2O <=> dUMP + Diphosphate (R02100, EC 3.6.1.23). Catalysed by dUTP diphosphatase: dut (HMPREF9243_1983).
4) dUMP => dTMP. dUMP + 5,10-Methylenetetrahydrofolate <=> Dihydrofolate + dTMP (R02101, EC 2.1.1.45). Catalysed by thymidylate synthase: thyA (HMPREF9243_1114).
5) dTMP => dTDP. ATP + dTMP <=> ADP + dTDP (R02094, EC 2.7.4.9). Catalysed by dTMP kinase: tmk (HMPREF9243_0438).
6) dTDP <=> dTTP. Reaction R02093. No gene is listed for this step.

Further reactions
* L-Glutamine => Carbamoyl phosphate. 2 ATP + L-Glutamine + HCO3- + H2O <=> 2 ADP + Orthophosphate + L-Glutamate + Carbamoyl phosphate (R00575, EC 6.3.5.5). Catalysed by carbamoyl-phosphate synthase small subunit: carA (HMPREF9243_1216).
* Carbamoyl phosphate => N-Carbamoyl-L-aspartate. Carbamoyl phosphate + L-Aspartate <=> Orthophosphate + N-Carbamoyl-L-aspartate (R01397, EC 2.1.3.2). Catalysed by aspartate carbamoyltransferase catalytic subunit: pyrB (HMPREF9243_1214).
* N-Carbamoyl-L-aspartate <=> (S)-Dihydroorotate. (S)-Dihydroorotate + H2O <=> N-Carbamoyl-L-aspartate (R01993, EC 3.5.2.3). Catalysed by dihydroorotase: pyrC (HMPREF9243_1213).
* Orotate + 5-Phospho-alpha-D-ribose 1-diphosphate <=> Orotidine 5'-phosphate. Orotidine 5'-phosphate + Diphosphate <=> Orotate + 5-Phospho-alpha-D-ribose 1-diphosphate (R01870, EC 2.4.2.10). Catalysed by orotate phosphoribosyltransferase: pyrE (HMPREF9243_1278).
* Orotidine 5'-phosphate => UMP. Orotidine 5'-phosphate <=> UMP + CO2 (R00965, EC 4.1.1.23). Catalysed by orotidine-5'-phosphate decarboxylase: pyrF (HMPREF9243_1279).
* UMP <=> UDP. ATP + UMP <=> ADP + UDP (R00158, EC 2.7.4.22). Catalysed by uridylate kinase: pyrH (HMPREF9243_1151).
* Uracil => UMP. UMP + Diphosphate <=> Uracil + 5-Phospho-alpha-D-ribose 1-diphosphate (R00966, EC 2.4.2.9). Catalysed by uracil phosphoribosyltransferase: upp (HMPREF9243_1262).
* dUMP => dUDP. ATP + dUMP <=> ADP + dUDP (R02098, EC 2.7.4.9). Catalysed by dTMP kinase: tmk.
* Deoxyuridine => dUMP. ATP + Deoxyuridine <=> ADP + dUMP (R02099, EC 2.7.1.21). Catalysed by thymidine kinase: tdk (HMPREF9243_1267).
* Thymidine => dTMP. ATP + Thymidine <=> ADP + dTMP (R01567, EC 2.7.1.21). Catalysed by thymidine kinase: tdk.
* Cytosine => Uracil. Cytosine + H2O <=> Uracil + Ammonia (R00974, EC 3.5.4.1). Catalysed by cytosine/creatinine deaminase: HMPREF9243_0572.
* CMP <=> CDP. ATP + CMP <=> ADP + CDP (R00512, EC 2.7.4.25). Catalysed by CMP/dCMP kinase: cmk (HMPREF9243_1355).
* CDP => dCDP. dCDP + Thioredoxin disulfide + H2O <=> Thioredoxin + CDP (R02024, EC 1.17.4.1). Catalysed by ribonucleoside-diphosphate reductase alpha chain: HMPREF9243_0415, HMPREF9243_0733; ribonucleoside-diphosphate reductase beta chain: HMPREF9243_0731.
* dCMP => dUMP. dCMP + H2O <=> dUMP + Ammonia (R01663, EC 3.5.4.12). Catalysed by dCMP deaminase: HMPREF9243_1052.
* dCMP <=> dCDP. ATP + dCMP <=> ADP + dCDP (R01665, EC 2.7.4.25). Catalysed by CMP/dCMP kinase: cmk.
* 5-Methylcytosine => Thymine. 5-Methylcytosine + H2O <=> Thymine + Ammonia (R01411, EC 3.5.4.1). Catalysed by cytosine/creatinine deaminase: HMPREF9243_0572.
* 2',3'-Cyclic UMP => 3'-UMP. 2',3'-Cyclic UMP + H2O <=> 3'-UMP (R03538, EC 3.1.4.16). Catalysed by 2',3'-cyclic-nucleotide 2'-phosphodiesterase / 3'-nucleotidase: HMPREF9243_1949.
* 3'-UMP => Uridine. 3'-UMP + H2O <=> Uridine + Orthophosphate (R01877, EC 3.1.3.6). Catalysed by 2',3'-cyclic-nucleotide 2'-phosphodiesterase / 3'-nucleotidase: HMPREF9243_1949.
* 2',3'-Cyclic CMP => 3'-CMP. 2',3'-Cyclic CMP + H2O <=> 3'-CMP (R03929, EC 3.1.4.16). Catalysed by 2',3'-cyclic-nucleotide 2'-phosphodiesterase / 3'-nucleotidase: HMPREF9243_1949.
* 3'-CMP => Cytidine. 3'-CMP + H2O <=> Cytidine + Orthophosphate (R02370, EC 3.1.3.6). Catalysed by 2',3'-cyclic-nucleotide 2'-phosphodiesterase / 3'-nucleotidase: HMPREF9243_1949.

Compounds on the reference map, across all species
UDP; DNA; RNA; CMP; CTP; L-Glutamine; UTP; Urea; beta-Alanine; UMP; Uracil; CDP; 5-Phospho-alpha-D-ribose 1-diphosphate; Carbamoyl phosphate; Thymine; Thymidine; 3-Oxopropanoate; dCMP; Orotate; Uridine; (S)-Dihydroorotate; dTDP; dTMP; dUMP; Cytosine; Malonate; 5,6-Dihydrouracil; N-Carbamoyl-L-aspartate; dCTP; dTTP; dUTP; Cytidine; Deoxyuridine; 2-Deoxy-D-ribose 1-phosphate; dCDP; Barbiturate; Deoxycytidine; 3',5'-Cyclic CMP; 3-Hydroxypropanoate; Orotidine 5'-phosphate; Pseudouridine 5'-phosphate; (R)-3-Amino-2-methylpropanoate; dUDP; 3'-UMP; Carbamate; Pseudouridine; Methylmalonate; 2',3'-Cyclic CMP; 2',3'-Cyclic UMP; 5-Methylcytosine; 3-Ureidopropionate; 5-Hydroxymethyldeoxycytidylate; 5-Methylbarbiturate; 3'-CMP; P1,P4-Bis(5'-uridyl) tetraphosphate; 2'-Deoxy-5-hydroxymethylcytidine-5'-diphosphate; 2'-Deoxy-5-hydroxymethylcytidine-5'-triphosphate; 3-Oxo-3-ureidopropanoate; (Z)-3-Ureidoacrylate peracid; (Z)-3-Peroxyaminoacrylate; Aminoacrylate; Ureidoacrylate; 3-Oxo-3-ureidoisobutyrate; (R)-5,6-Dihydrothymine; (R)-3-Ureidoisobutyrate; 3',5'-Cyclic UMP

Related pathways
* Pentose phosphate pathway; Arginine biosynthesis; Alanine, aspartate and glutamate metabolism; Valine, leucine and isoleucine degradation
